Organism: Oliverpabstia intestinalis. Proteins placed by automatic annotation (unreviewed entries).

Sub-pathway: acetyl-CoA from acetate
Step 1 of 2: acetate kinase (EC 2.7.2.1). Genes: ackA (FYJ57_04100, A0A7X2TL42)
  acetate + ATP = acetyl phosphate + ADP [RHEA:11352]

Pathway: acetyl-CoA biosynthesis (metabolic intermediate biosynthesis) in Oliverpabstia intestinalis.
